Organism: Veillonella seminalis ACS-216-V-Col6b. Proteins placed by automatic annotation (unreviewed entries).

Sub-pathway: L-leucine from 3-methyl-2-oxobutanoate
Step 1 of 4: 2-isopropylmalate synthase (EC 2.3.3.13). Genes: leuA (HMPREF9282_00393, K9D5T7)
  3-methyl-2-oxobutanoate + acetyl-CoA + H2O = (2S)-2-isopropylmalate + CoA + H(+) [RHEA:21524]
Step 2 of 4: 3-isopropylmalate dehydratase (EC 4.2.1.33). Genes: leuD (HMPREF9282_00395, K9D2N6), leuD (HMPREF9282_00813, K9D727), leuC (HMPREF9282_00394, K9DII4), leuC (HMPREF9282_00812, K9DNQ1)
  (2R,3S)-3-isopropylmalate = (2S)-2-isopropylmalate [RHEA:32287]
Step 3 of 4: 3-isopropylmalate dehydrogenase (EC 1.1.1.85). Genes: leuB (HMPREF9282_00396, K9D214)
  (2R,3S)-3-isopropylmalate + NAD(+) = 4-methyl-2-oxopentanoate + CO2 + NADH [RHEA:32271]

Pathway: L-leucine biosynthesis (amino-acid biosynthesis) in Veillonella seminalis ACS-216-V-Col6b.
